Tetrahydrofolylpolyglutamate biosynthesis in Fusarium mangiferae

Class: Cofactor biosynthesis. Proteins placed by automatic annotation (unreviewed entries).

Member: tetrahydrofolate synthase (EC 6.3.2.17). Genes: FMAN_01520 (A0A1L7SD79), FMAN_01521 (A0A1L7SL23), FMAN_14158 (A0A1L7UG67)
  (6S)-5,6,7,8-tetrahydrofolyl-(gamma-L-Glu)(n) + L-glutamate + ATP = (6S)-5,6,7,8-tetrahydrofolyl-(gamma-L-Glu)(n+1) + ADP + phosphate + H(+) [RHEA:10580]
Other members. Genes: FMAN_07205 (A0A1L7T0K9)
